# Thhalv10019141m.g targets

Organism: Eutrema salsugineum
Source: PlantRegMap
Method: promoter motif matches that lie in conserved elements or pass the FunTFBS conservation filter

Targets with a functional binding site (FunTFBS) (5):
Thhalv10002466m.g, Thhalv10007830m.g, Thhalv10021152m.g, Thhalv10025884m.g, Thhalv10028899m.g

Targets with a motif in a conserved element (62):
Thhalv10006654m.g Thhalv10025542m.g Thhalv10024807m.g Thhalv10028284m.g Thhalv10028144m.g Thhalv10023694m.g Thhalv10001625m.g Thhalv10016569m.g Thhalv10011116m.g Thhalv10016048m.g Thhalv10018417m.g Thhalv10006886m.g Thhalv10028515m.g Thhalv10017248m.g Thhalv10018596m.g Thhalv10000052m.g Thhalv10019098m.g Thhalv10023313m.g Thhalv10013947m.g Thhalv10028160m.g Thhalv10004682m.g Thhalv10025123m.g Thhalv10027340m.g Thhalv10005517m.g Thhalv10027650m.g
Thhalv10001446m.g Thhalv10019272m.g Thhalv10008606m.g Thhalv10012631m.g Thhalv10008591m.g Thhalv10008669m.g Thhalv10001096m.g Thhalv10016991m.g Thhalv10027874m.g Thhalv10013570m.g Thhalv10004796m.g Thhalv10028383m.g Thhalv10017055m.g Thhalv10006357m.g Thhalv10016596m.g Thhalv10003633m.g Thhalv10004620m.g Thhalv10023756m.g Thhalv10005120m.g Thhalv10011752m.g Thhalv10008294m.g Thhalv10009887m.g Thhalv10010481m.g Thhalv10001486m.g Thhalv10004583m.g
Thhalv10024888m.g Thhalv10005177m.g Thhalv10012528m.g Thhalv10019228m.g Thhalv10014545m.g Thhalv10007460m.g Thhalv10028221m.g Thhalv10002618m.g Thhalv10007490m.g Thhalv10004440m.g Thhalv10019954m.g Thhalv10009429m.g
